Organism: Schizosaccharomyces pombe

Inferred computationally, by protein orthology, from the curated human pathway; names of forms and residue numbers follow that pathway's proteins.

Steps, following the curated links (steps without a link are placed after those that make their inputs):

Step 1: HSP110s exchange ATP for ADP on HSP70s:ADP
Reaction: HSP70s:ADP + ATP => ADP + HSP70s:ATP
Takes place in: cytosol
Catalyst: HSP70 NEFs, adenyl-nucleotide exchange factor activity
Where:
  HSP70s:ADP = any of HSPA1A:ADP, HSP13:ADP, HSP14:ADP, HSPA1L:ADP, HSPA2:ADP, HSPA4:ADP, HSPA4L:ADP, HSPA5:ADP, HSPA6:ADP, HSPA7:ADP, HSPA8:ADP, HSPA9:ADP
  HSPA1A:ADP = complex of ADP, ssa1(2-641)
  HSP13:ADP = complex of ADP, Homologues of HSPA13
  Homologues of HSPA13 = any of ssa2(23-471), HSPA13 (ssz1), ssa1(23-471), HSPA13 (sks2)
  HSP14:ADP = complex of ADP, Homologues of HSPA14
  Homologues of HSPA14 = any of ssa2(1-509), HSPA14 (ssz1), ssa1(1-509), HSPA14 (sks2)
  HSPA1L:ADP = complex of ADP, Homologues of HSPA1L
  Homologues of HSPA1L = any of ssa2(1-641), HSPA1L (ssz1), ssa1(1-641), HSPA1L (sks2)
  HSPA2:ADP = complex of ADP, Homologues of HSPA2
  Homologues of HSPA2 = any of ssa2(1-639), HSPA2 (ssz1), ssa1(1-639), HSPA2 (sks2)
  HSPA4:ADP = complex of ADP, pss1(1-840)
  HSPA4L:ADP = complex of ADP, pss1(1-839)
  HSPA5:ADP = complex of ADP, HSPA5 (bip1)
  HSPA6:ADP = complex of ADP, Homologues of HSPA6
  Homologues of HSPA6 = any of ssa2(1-643), HSPA6 (ssz1), ssa1(1-643), HSPA6 (sks2)
  HSPA7:ADP = complex of ADP, Homologues of HSPA7
  Homologues of HSPA7 = any of ssa2(1-367), HSPA7 (ssz1), ssa1(1-367), HSPA7 (sks2)
  HSPA8:ADP = complex of ADP, Homologues of HSPA8
  Homologues of HSPA8 = any of ssa2(2-646), HSPA8 (ssz1), ssa1(2-646), HSPA8 (sks2)
  HSPA9:ADP = complex of ADP, ssc1
  HSP70s:ATP = any of HSPA1A:ATP, HSPA13:ATP, HSPA14:ATP, HSPA1L:ATP, HSPA2:ATP, HSPA4:ATP, HSPA4L:ATP, HSPA5:ATP, HSPA6:ATP, HSPA7:ATP, HSPA8:ATP, HSPA9:ATP
  HSPA1A:ATP = complex of ssa1(2-641), ATP
  HSPA13:ATP = complex of Homologues of HSPA13, ATP
  HSPA14:ATP = complex of ATP, Homologues of HSPA14
  HSPA1L:ATP = complex of ATP, Homologues of HSPA1L
  HSPA2:ATP = complex of Homologues of HSPA2, ATP
  HSPA4:ATP = complex of pss1(1-840), ATP
  HSPA4L:ATP = complex of pss1(1-839), ATP
  HSPA5:ATP = complex of HSPA5 (bip1), ATP
  HSPA6:ATP = complex of ATP, Homologues of HSPA6
  HSPA7:ATP = complex of ATP, Homologues of HSPA7
  HSPA8:ATP = complex of Homologues of HSPA8, ATP
  HSPA9:ATP = complex of ssc1, ATP
  HSP70 NEFs = any of pss1(1-858), BAG1-5
  BAG1-5 = any of bag101(1-345), Homologues of BAG3, Homologues of BAG4, Homologues of BAG5
  Homologues of BAG3 = any of bag102(2-575), bag101(2-575)
  Homologues of BAG4 = any of bag102(1-457), bag101(1-457)
  Homologues of BAG5 = any of bag102(1-447), bag101(1-447)
References, PMID: 9305631, 18550409, 8721986, 7585962, 9873016
Leads to: step 5

Step 2: Hikeshi binds HSP70s:ATP
Reaction: Hikeshi (SPBC21H7.06c) + HSP70s:ATP => Hikeshi:HSP70s:ATP
Takes place in: cytosol
Where:
  Hikeshi:HSP70s:ATP = complex of Hikeshi (SPBC21H7.06c), HSP70s:ATP
References, PMID: 22541429

Step 3: NPC transports Hikeshi:HSP70s:ATP from cytosol to nucleoplasm
Reaction: Hikeshi:HSP70s:ATP [cytosol] => Hikeshi:HSP70s:ATP [nucleoplasm]
Catalyst: Nuclear Pore Complex (NPC) [nuclear envelope], structural constituent of nuclear pore
Where:
  Nuclear Pore Complex (NPC) = complex of 8 sbp1, 16 seh1, 16 amo1, 8 Ghost homologue of NUP153, 8 nup189(1-863), 32 Nup93 complex, 16 Ghost homologue of NUP210, 16 nup184, 48 RAE1, 8 Ghost homologue of AAAS, 32 Nup107-160 complex, 32 cut11, 32 nup82, 8 Ghost homologue of NUP214, 32 nup61, 16 alm1, 16 Ghost homologue of POM121, 32 Nup62 Complex
  Nup93 complex = complex of mug87, nup40, nup186, NUP155 (SPAC890.06)
  Nup107-160 complex = complex of SEC13, nup120, seh1, nup189(1-880), NUP43 (SPAC1A6.02), NUP107, NUP37 (SPAC4F10.18), nup131, NUP85
  Nup62 Complex = complex of nsp1, nup44, nup45
References, PMID: 22541429

Step 4: HSP40s activate intrinsic ATPase activity of HSP70s in the nucleoplasm
Reaction: Hikeshi:HSP70s:ATP + H2O => HSP70s:ADP + Pi + Hikeshi (SPBC21H7.06c)
Takes place in: nucleoplasm
Catalyst: DNAJB1,B6,C2,C7, ATPase activator activity
Where:
  DNAJB1,B6,C2,C7 = any of psi1, DNAJB6 (SPCC63.13), zuo1
References, PMID: 1586970

Step 5: HSP40s activate intrinsic ATPase activity of HSP70s in the cytosol
Reaction: H2O + HSP70s:ATP => Pi + HSP70s:ADP
Takes place in: cytosol
Catalyst: DNAJB1,B6,C2,C7, ATPase activator activity
References, PMID: 9920933, 12853476, 1754405, 15802566, 1586970, 10954706, 12974469

Step 6: SIRT1 binds to HSF1
Reaction: SIRT1 (sir2) + HSP70:DNAJB1:Ac-K80-HSF1 trimer:target gene => SIRT1:HSP70:DNAJB1:Ac-K80-HSF1:target gene
Takes place in: nucleoplasm
Where:
  HSP70:DNAJB1:Ac-K80-HSF1 trimer:target gene = complex of HSP70:DNAJB1, Ghost homologue of HSF1 target gene, Ac-K80-HSF1 trimer
  HSP70:DNAJB1 = complex of DNAJB1 dimer, HSPA (HSP70) proteins
  DNAJB1 dimer = complex of 2 psi1
  HSPA (HSP70) proteins = any of ssa1(2-641), Homologues of HSPA8, Homologues of HSPA2, Homologues of HSPA1L
  Ac-K80-HSF1 trimer = complex of 3 Ac-K80-hC36,103-HSF1
  Ac-K80-hC36,103-HSF1: with L-cystine (cross-link) at 103, L-cystine (cross-link) at 36, N6-acetyl-L-lysine at 80
  SIRT1:HSP70:DNAJB1:Ac-K80-HSF1:target gene = complex of SIRT1 (sir2), HSP70:DNAJB1:Ac-K80-HSF1 trimer:target gene
References, PMID: 23349863, 19229036
Leads to: step 7

Step 7: SIRT1 deacetylates HSF1
Reaction: H2O + SIRT1:HSP70:DNAJB1:Ac-K80-HSF1:target gene + NAD => HSP70:DNAJB1:HSF1 trimer:target gene + SIRT1 (sir2) + NAM + 2'-O-acetyl-ADP-ribose
Takes place in: nucleoplasm
Catalyst: SIRT1:HSP70:DNAJB1:Ac-K80-HSF1:target gene, NAD-dependent protein lysine deacetylase activity (active unit: SIRT1 (sir2)) (EC 2.3.1.286)
Where:
  HSP70:DNAJB1:HSF1 trimer:target gene = complex of HSP70:DNAJB1, HSF1 trimer:target gene
  HSF1 trimer:target gene = complex of Ghost homologue of HSF1 target gene, HSF1 trimer
  HSF1 trimer = complex of 3 hC36,103-HSF1
  hC36,103-HSF1: with L-cystine (cross-link) at 103, L-cystine (cross-link) at 36
  NAM = nicotinamide
  2'-O-acetyl-ADP-ribose = 2''-O-acetyl-ADP-D-ribose(2-)
References, PMID: 19914676, 23349863, 19229036, 11095969, 11747420

Step 8: Constitutive phosphorylation by GSK3
Reaction: HSF1 + ATP => ADP + phospho-hsf1 {O-phospho-L-serine at 303}
Takes place in: cytosol
Catalyst: Homologues of GSK3B, protein serine/threonine kinase activity (EC 2.7.11.-)
Where:
  Homologues of GSK3B = any of GSK3B, GSK3B (gsk31)
References, PMID: 9121459, 8946918, 15364926, 12917326, 8940068, 21253609, 9660838, 12665592
Leads to: step 9

Step 9: p-S303,307-HSF1 binds YWHAE (14-3-3)
Reaction: YWHAE dimer + phospho-hsf1 {O-phospho-L-serine at 307, O-phospho-L-serine at 303} => p-S303,307-HSF1:YWHAE
Takes place in: cytosol
Where:
  YWHAE dimer = complex of 2 Homologues of YWHAE
  Homologues of YWHAE = any of rad24, rad25
  p-S303,307-HSF1:YWHAE = complex of YWHAE dimer, phospho-hsf1 {O-phospho-L-serine at 307, O-phospho-L-serine at 303}
References, PMID: 12917326, 15364926

Participating genes (43): SPAC1A6.02, SPAC4F10.18, SPAC890.06, SPBC21H7.06c, SPCC63.13, alm1, amo1, bag101, bag102, bip1, cut11, gsk3, gsk31, hsf1, mug87, nsp1, nup107, nup120, nup131, nup184, nup186, nup189, nup40, nup44, nup45, nup61, nup82, nup85, psi1, pss1, rad24, rad25, rae1, sbp1, sec13, seh1, sir2, sks2, ssa1, ssa2, ssc1, ssz1, zuo1

Name of the pathway: Regulation of HSF1-mediated heat shock response
Reactome R-SPO-3371453; GO: regulation of cellular response to heat (GO:1900034)

Parent pathway: Cellular response to heat stress

References, PMID: 7623826